One subsystem of AGORA2 Peptoniphilus grossensis 35 6 1, a genome-scale metabolic model of Peptoniphilus grossensis 35 6 1, version 2.01: 122 reactions and 62 genes.
Reactions are grouped by the subsystem they have in other AGORA2 strains.

1. 1,2 diacylglycerol transport (extracellular to cytoplasm, n-C18:0)
   1,2-Diacyl-sn-glycerol (dioctadecanoyl, n-C18:0) [extracellular] → 1,2-Diacyl-sn-glycerol (dioctadecanoyl, n-C18:0) [cytoplasm]

2. 4-Hydroxybenzoate transport via proton symport
   4-hydroxybenzoate [extracellular] + proton [extracellular] ⇌ 4-hydroxybenzoate [cytoplasm] + proton [cytoplasm]
   MetaNetX MNXR5264

3. Acetaldehyde Reversible Transport
   Acetaldehyde [extracellular] ⇌ Acetaldehyde [cytoplasm]
   MetaNetX MNXR95212

4. N-Acetyl-D-glucosamine transport via PEP:Pyr PTS, EC 2.7.1.69
   N-acetyl-D-glucosamine [extracellular] + Phosphoenolpyruvate [cytoplasm] → N-acetyl-D-glucosamine 6-phosphate(2-) [cytoplasm] + Pyruvate [cytoplasm]
   Genes: unknown gene and BIV18_RS03575 and unknown genes
   MetaNetX MNXR81468

5. acetate transporter
   Acetate [extracellular] ⇌ Acetate [cytoplasm]

6. Adenosine Transport Cnt3
   Adenosine [extracellular] + proton [extracellular] ⇌ Adenosine [cytoplasm] + proton [cytoplasm]
   MetaNetX MNXR491

7. L-alanyl-L-aspartate transport via ABC system
   L-alanyl-L-aspartate [extracellular] + ATP [cytoplasm] + Water [cytoplasm] → ADP [cytoplasm] + L-alanyl-L-aspartate [cytoplasm] + proton [cytoplasm] + hydrogenphosphate [cytoplasm]
   Genes: BIV18_RS05275 or BIV18_RS05280 or BIV18_RS03360 or BIV18_RS05295
   MetaNetX MNXR66728

8. L-alanyl-L-glutamine transport via ABC system
   L-alanyl-L-glutamine [extracellular] + ATP [cytoplasm] + Water [cytoplasm] → ADP [cytoplasm] + L-alanyl-L-glutamine [cytoplasm] + proton [cytoplasm] + hydrogenphosphate [cytoplasm]
   Genes: BIV18_RS05275 or BIV18_RS05280 or BIV18_RS03360 or BIV18_RS05295
   MetaNetX MNXR66733

9. L-alanyl-L-glutamate transport via ABC system
   L-alanyl-L-glutamate [extracellular] + ATP [cytoplasm] + Water [cytoplasm] → ADP [cytoplasm] + L-alanyl-L-glutamate [cytoplasm] + proton [cytoplasm] + hydrogenphosphate [cytoplasm]
   Genes: BIV18_RS05275 or BIV18_RS05280 or BIV18_RS03360 or BIV18_RS05295
   MetaNetX MNXR27782

10. L-alanylglycine transport via ABC system
   L-alanylglycine [extracellular] + ATP [cytoplasm] + Water [cytoplasm] → ADP [cytoplasm] + L-alanylglycine [cytoplasm] + proton [cytoplasm] + hydrogenphosphate [cytoplasm]
   Genes: BIV18_RS05275 or BIV18_RS05280 or BIV18_RS03360 or BIV18_RS05295
   MetaNetX MNXR66734

11. L-alanyl-L-histidine transport via ABC system
   L-alanyl-L-histidine [extracellular] + ATP [cytoplasm] + Water [cytoplasm] → ADP [cytoplasm] + L-alanyl-L-histidine [cytoplasm] + proton [cytoplasm] + hydrogenphosphate [cytoplasm]
   Genes: BIV18_RS05275 or BIV18_RS05280 or BIV18_RS03360 or BIV18_RS05295
   MetaNetX MNXR66735

12. L-alanyl-L-leucine transport via ABC system
   L-alanyl-L-leucine [extracellular] + ATP [cytoplasm] + Water [cytoplasm] → ADP [cytoplasm] + L-alanyl-L-leucine [cytoplasm] + proton [cytoplasm] + hydrogenphosphate [cytoplasm]
   Genes: BIV18_RS05275 or BIV18_RS05280 or BIV18_RS03360 or BIV18_RS05295
   MetaNetX MNXR66736

13. L-alanyl-L-threonine transport via ABC system
   L-alanyl-L-threonine [extracellular] + ATP [cytoplasm] + Water [cytoplasm] → ADP [cytoplasm] + L-alanyl-L-threonine [cytoplasm] + proton [cytoplasm] + hydrogenphosphate [cytoplasm]
   Genes: BIV18_RS05275 or BIV18_RS05280 or BIV18_RS03360 or BIV18_RS05295
   MetaNetX MNXR79909

14. L-Alanine Reversible Transport via Proton Symport
   L-alanine [extracellular] + proton [extracellular] ⇌ L-alanine [cytoplasm] + proton [cytoplasm]
   MetaNetX MNXR95704

15. Allatoin transport in via proton symport
   Allantoin [extracellular] + proton [extracellular] ⇌ Allantoin [cytoplasm] + proton [cytoplasm]
   Genes: BIV18_RS07745
   MetaNetX MNXR81660

16. arbutin transport via PEP:Pyr PTS
   Arbutin [extracellular] + Phosphoenolpyruvate [cytoplasm] → Arbutin 6-phosphate [cytoplasm] + Pyruvate [cytoplasm]
   Genes: unknown genes and BIV18_RS03575 and unknown gene
   MetaNetX MNXR27756

17. L-arabinose transport via ABC system, EC 3.6.3.17
   L-arabinose [extracellular] + ATP [cytoplasm] + Water [cytoplasm] → ADP [cytoplasm] + L-arabinose [cytoplasm] + proton [cytoplasm] + hydrogenphosphate [cytoplasm]
   Genes: BIV18_RS04200
   MetaNetX MNXR774

18. L arginine transport in via proton symport
   L-arginine [extracellular] + proton [extracellular] → L-arginine [cytoplasm] + proton [cytoplasm]
   MetaNetX MNXR786

19. Y+Lat2 Utilized Transport
   L-arginine [extracellular] + Ornithine [cytoplasm] ⇌ L-arginine [cytoplasm] + Ornithine [extracellular]
   Genes: BIV18_RS03915 or BIV18_RS03535
   MetaNetX MNXR30738

20. arsenobetaine transport in via proton symport
   Arsenobetaine [extracellular] + proton [extracellular] ⇌ Arsenobetaine [cytoplasm] + proton [cytoplasm]
   Genes: BIV18_RS03040
   MetaNetX MNXR79899

21. L-aspartate reversible transport via proton symport
   L-aspartate [extracellular] + proton [extracellular] ⇌ L-aspartate [cytoplasm] + proton [cytoplasm]
   MetaNetX MNXR873

22. Biotin transport via ABC system
   ATP [cytoplasm] + Biotin [extracellular] + Water [cytoplasm] → ADP [cytoplasm] + Biotin [cytoplasm] + proton [cytoplasm] + hydrogenphosphate [cytoplasm]
   Genes: BIV18_RS08935
   MetaNetX MNXR27598

23. Butyrate Transport via Proton Symport, Reversible
   Butyrate [extracellular] + proton [extracellular] ⇌ Butyrate [cytoplasm] + proton [cytoplasm]
   MetaNetX MNXR96353

24. Benzamide transport via proton symport
   Benzamide [extracellular] + proton [extracellular] ⇌ Benzamide [cytoplasm] + proton [cytoplasm]

25. beta-glucuronidase reaction product export Benzoate
   benzoate [cytoplasm] → benzoate [extracellular]

26. Calcium transport via proton antiport, irreversible
   calcium(2+) [extracellular] + proton [cytoplasm] → calcium(2+) [cytoplasm] + proton [extracellular]
   MetaNetX MNXR1036

27. cadmium transport out via ABC system, EC 3.6.3.3, 3.6.3.46
   ATP [cytoplasm] + Cadmium [cytoplasm] + Water [cytoplasm] → ADP [cytoplasm] + Cadmium [extracellular] + proton [cytoplasm] + hydrogenphosphate [cytoplasm]
   Genes: BIV18_RS08150
   MetaNetX MNXR19981

28. L-cysteinylglycine transport via ABC system
   ATP [cytoplasm] + L-cysteinylglycine [extracellular] + Water [cytoplasm] → ADP [cytoplasm] + L-cysteinylglycine [cytoplasm] + proton [cytoplasm] + hydrogenphosphate [cytoplasm]
   Genes: BIV18_RS05275 or BIV18_RS05280 or BIV18_RS03360 or BIV18_RS05295
   MetaNetX MNXR1130

29. choline transport via ABC system
   ATP [cytoplasm] + Choline [extracellular] + Water [cytoplasm] → ADP [cytoplasm] + Choline [cytoplasm] + proton [cytoplasm] + hydrogenphosphate [cytoplasm]
   Genes: BIV18_RS07705 and BIV18_RS07700 and BIV18_RS07715 and BIV18_RS07710
   MetaNetX MNXR1145

30. Choline ABC transport
   ATP [cytoplasm] + Choline sulfate [extracellular] + Water [cytoplasm] → ADP [cytoplasm] + Choline sulfate [cytoplasm] + proton [cytoplasm] + hydrogenphosphate [cytoplasm]
   Genes: BIV18_RS07705 and BIV18_RS07710 and BIV18_RS07700 and BIV18_RS07715
   MetaNetX MNXR1157

31. CO2 Transporter via Diffusion
   Carbon dioxide [extracellular] ⇌ Carbon dioxide [cytoplasm]
   MetaNetX MNXR96810

32. cobalt transport in/out via permease (no H+)
   Co2+ [cytoplasm] ⇌ Co2+ [extracellular]
   MetaNetX MNXR82021

33. L-carnitine transport via ABC system
   ATP [cytoplasm] + L-Carnitine [extracellular] + Water [cytoplasm] → ADP [cytoplasm] + L-Carnitine [cytoplasm] + proton [cytoplasm] + hydrogenphosphate [cytoplasm]
   Genes: BIV18_RS07705 and BIV18_RS07710 and BIV18_RS07715 and BIV18_RS07700
   MetaNetX MNXR93923

34. chromate transport out via proton antiport
   chromate [cytoplasm] + proton [extracellular] ⇌ chromate [extracellular] + proton [cytoplasm]
   Genes: BIV18_RS06730 or BIV18_RS06735
   MetaNetX MNXR79905

35. cytosine transport inout via proton symporter
   cytosine [extracellular] + proton [extracellular] ⇌ cytosine [cytoplasm] + proton [cytoplasm]
   Genes: BIV18_RS07745
   MetaNetX MNXR1308

36. M-diaminopimelic acid ABC transport
   meso-2,6-Diaminoheptanedioate [extracellular] + ATP [cytoplasm] + Water [cytoplasm] → meso-2,6-Diaminoheptanedioate [cytoplasm] + ADP [cytoplasm] + proton [cytoplasm] + hydrogenphosphate [cytoplasm]
   MetaNetX MNXR1433

37. 2-dehydro-3-deoxy-D-gluconate transport via proton symport, reversible
   2-Dehydro-3-deoxy-D-gluconate [extracellular] + proton [extracellular] ⇌ 2-Dehydro-3-deoxy-D-gluconate [cytoplasm] + proton [cytoplasm]
   Genes: BIV18_RS02955
   MetaNetX MNXR1483

38. dpcoa[c] transporter
   Dephospho-CoA [extracellular] + 2 proton [extracellular] ⇌ Dephospho-CoA [cytoplasm] + 2 proton [cytoplasm]
   MetaNetX MNXR30189

39. Deoxyribose transport via ABC system
   ATP [cytoplasm] + 2-deoxy-D-ribose [extracellular] + Water [cytoplasm] → ADP [cytoplasm] + 2-deoxy-D-ribose [cytoplasm] + proton [cytoplasm] + hydrogenphosphate [cytoplasm]
   Genes: unknown genes and BIV18_RS01845 and unknown gene
   MetaNetX MNXR53371

40. D-Lactate Transport via Proton Symport
   proton [extracellular] + D-lactate [extracellular] ⇌ proton [cytoplasm] + D-lactate [cytoplasm]
   MetaNetX MNXR97838

41. ethanol reversible transport via proton symport
   Ethanol [extracellular] + proton [extracellular] ⇌ Ethanol [cytoplasm] + proton [cytoplasm]

42. iron (II) transport via ABC system
   ATP [cytoplasm] + Fe2+ [extracellular] + Water [cytoplasm] → ADP [cytoplasm] + Fe2+ [cytoplasm] + proton [cytoplasm] + hydrogenphosphate [cytoplasm]
   Genes: BIV18_RS04275
   MetaNetX MNXR2211

43. iron (III) transport via ABC system, EC 3.6.3.30
   ATP [cytoplasm] + Fe3+ [extracellular] + Water [cytoplasm] → ADP [cytoplasm] + Fe3+ [cytoplasm] + proton [cytoplasm] + hydrogenphosphate [cytoplasm]
   MetaNetX MNXR2227

44. Folate Transport via Proton Symport
   Folate [extracellular] + proton [extracellular] ⇌ Folate [cytoplasm] + proton [cytoplasm]
   MetaNetX MNXR99612

45. formate transport in via proton symport
   Formate [extracellular] + proton [extracellular] ⇌ Formate [cytoplasm] + proton [cytoplasm]
   Genes: BIV18_RS04455
   MetaNetX MNXR2278

46. D-fructose transport via PEP:Pyr PTS
   D-Fructose [extracellular] + Phosphoenolpyruvate [cytoplasm] → D-Fructose 1-phosphate [cytoplasm] + Pyruvate [cytoplasm]
   Genes: BIV18_RS03575 and unknown genes
   MetaNetX MNXR82881

47. fumarate reversible transport via symport
   Fumarate [extracellular] + proton [extracellular] ⇌ Fumarate [cytoplasm] + proton [cytoplasm]
   Genes: BIV18_RS01865 or BIV18_RS07060 or BIV18_RS06070
   MetaNetX MNXR2345

48. Galactitol transport via PEP:Pyr PTS
   galactitol [extracellular] + Phosphoenolpyruvate [cytoplasm] → Galactitol 1-phosphate [cytoplasm] + Pyruvate [cytoplasm]
   Genes: unknown genes and BIV18_RS03575 and unknown gene
   MetaNetX MNXR2532

49. D-glucosamine transport via PEP:Pyr PTS
   D-Glucosamine [extracellular] + Phosphoenolpyruvate [cytoplasm] → D-Glucosamine 6-phosphate [cytoplasm] + Pyruvate [cytoplasm]
   Genes: BIV18_RS03575 and unknown gene
   MetaNetX MNXR2545

50. D-glucose transport via ABC system, EC 3.6.3.17
   ATP [cytoplasm] + D-glucose [extracellular] + Water [cytoplasm] → ADP [cytoplasm] + D-glucose [cytoplasm] + proton [cytoplasm] + hydrogenphosphate [cytoplasm]
   Genes: BIV18_RS04200
   MetaNetX MNXR93922

51. D-glucose transport via PEP:Pyr PTS
   D-glucose [extracellular] + Phosphoenolpyruvate [cytoplasm] → D-Glucose 6-phosphate [cytoplasm] + Pyruvate [cytoplasm]
   Genes: unknown gene and BIV18_RS03575 and unknown genes
   MetaNetX MNXR93928

52. Glutarate transport via proton symport, reversible
   Glutarate [extracellular] + proton [extracellular] ⇌ Glutarate [cytoplasm] + proton [cytoplasm]

53. L-glutamate transport via proton symport, reversible
   L-glutamate [extracellular] + proton [extracellular] ⇌ L-glutamate [cytoplasm] + proton [cytoplasm]
   Genes: BIV18_RS09410 or BIV18_RS06995 or BIV18_RS05345 or BIV18_RS04890
   MetaNetX MNXR31615

54. Glycyl-L-asparagine transport via ABC system
   ATP [cytoplasm] + Glycyl-L-asparagine [extracellular] + Water [cytoplasm] → ADP [cytoplasm] + Glycyl-L-asparagine [cytoplasm] + proton [cytoplasm] + hydrogenphosphate [cytoplasm]
   Genes: BIV18_RS05275 or BIV18_RS05280 or BIV18_RS03360 or BIV18_RS05295
   MetaNetX MNXR66738

55. Glycyl-L-aspartate transport via ABC system
   ATP [cytoplasm] + Glycyl-L-aspartate [extracellular] + Water [cytoplasm] → ADP [cytoplasm] + Glycyl-L-aspartate [cytoplasm] + proton [cytoplasm] + hydrogenphosphate [cytoplasm]
   Genes: BIV18_RS05275 or BIV18_RS05280 or BIV18_RS03360 or BIV18_RS05295
   MetaNetX MNXR66732

56. Glycine betaine transport via proton symport, reversible
   glycine betaine [extracellular] + proton [extracellular] ⇌ glycine betaine [cytoplasm] + proton [cytoplasm]
   Genes: BIV18_RS03040
   MetaNetX MNXR2745

57. sn-Glycerol 3-phosphate transport via ABC system, EC 3.6.3.20
   ATP [cytoplasm] + Glycerol 3-phosphate [extracellular] + Water [cytoplasm] → ADP [cytoplasm] + Glycerol 3-phosphate [cytoplasm] + proton [cytoplasm] + hydrogenphosphate [cytoplasm]
   Genes: BIV18_RS04185 or BIV18_RS04190
   MetaNetX MNXR2750

58. Gly-Cys ABC transporter
   ATP [cytoplasm] + Gly-Cys [extracellular] + Water [cytoplasm] → ADP [cytoplasm] + Gly-Cys [cytoplasm] + proton [cytoplasm] + hydrogenphosphate [cytoplasm]
   Genes: BIV18_RS05275 or BIV18_RS05280 or BIV18_RS03360 or BIV18_RS05295
   MetaNetX MNXR29608

59. Glycyl-L-glutamine transport via ABC system
   ATP [cytoplasm] + Glycyl-L-glutamine [extracellular] + Water [cytoplasm] → ADP [cytoplasm] + Glycyl-L-glutamine [cytoplasm] + proton [cytoplasm] + hydrogenphosphate [cytoplasm]
   Genes: BIV18_RS05275 or BIV18_RS05280 or BIV18_RS03360 or BIV18_RS05295
   MetaNetX MNXR66739

60. Glycyl-L-glutamate transport via ABC system
   ATP [cytoplasm] + Glycyl-L-glutamate [extracellular] + Water [cytoplasm] → ADP [cytoplasm] + Glycyl-L-glutamate [cytoplasm] + proton [cytoplasm] + hydrogenphosphate [cytoplasm]
   Genes: BIV18_RS05275 or BIV18_RS05280 or BIV18_RS03360 or BIV18_RS05295
   MetaNetX MNXR66729

61. Transport of Glycylleucine by the Apical Pept1 Amino Acid Transporters
   Glycylleucine [extracellular] + proton [extracellular] → Glycylleucine [cytoplasm] + proton [cytoplasm]
   Genes: BIV18_RS05275 or BIV18_RS05280 or BIV18_RS03360 or BIV18_RS05295
   MetaNetX MNXR100350

62. Glycyl-L-methionine transport via ABC system
   ATP [cytoplasm] + Glycyl-L-methionine [extracellular] + Water [cytoplasm] → ADP [cytoplasm] + Glycyl-L-methionine [cytoplasm] + proton [cytoplasm] + hydrogenphosphate [cytoplasm]
   Genes: BIV18_RS05275 or BIV18_RS05280 or BIV18_RS03360 or BIV18_RS05295
   MetaNetX MNXR66730

63. Glycyl-L-phenylalanine transport via ABC system
   ATP [cytoplasm] + Glycylphenylalanine [extracellular] + Water [cytoplasm] → ADP [cytoplasm] + Glycylphenylalanine [cytoplasm] + proton [cytoplasm] + hydrogenphosphate [cytoplasm]
   Genes: BIV18_RS05275 or BIV18_RS05280 or BIV18_RS03360 or BIV18_RS05295
   MetaNetX MNXR29610

64. Glycyl-L-proline transport via ABC system
   ATP [cytoplasm] + Glycylproline [extracellular] + Water [cytoplasm] → ADP [cytoplasm] + Glycylproline [cytoplasm] + proton [cytoplasm] + hydrogenphosphate [cytoplasm]
   Genes: BIV18_RS05275 or BIV18_RS05280 or BIV18_RS03360 or BIV18_RS05295
   MetaNetX MNXR27780

65. Glycyl-L-tyrosine transport via ABC system
   ATP [cytoplasm] + Glycyl-L-tyrosine [extracellular] + Water [cytoplasm] → ADP [cytoplasm] + Glycyl-L-tyrosine [cytoplasm] + proton [cytoplasm] + hydrogenphosphate [cytoplasm]
   Genes: BIV18_RS05275 or BIV18_RS05280 or BIV18_RS03360 or BIV18_RS05295
   MetaNetX MNXR29611

66. H2O Transport via Diffusion
   Water [extracellular] ⇌ Water [cytoplasm]
   MetaNetX MNXR98641

67. Heme transport via ABC system, EC 3.6.3.41
   ATP [cytoplasm] + Water [cytoplasm] + Protoheme [extracellular] → ADP [cytoplasm] + proton [cytoplasm] + Protoheme [cytoplasm] + hydrogenphosphate [cytoplasm]
   MetaNetX MNXR76153

68. Mercury (Hg+2) ABC transporter
   ATP [cytoplasm] + Water [cytoplasm] + Hg2+ [cytoplasm] → ADP [cytoplasm] + proton [cytoplasm] + Hg2+ [extracellular] + hydrogenphosphate [cytoplasm]
   Genes: BIV18_RS08150
   MetaNetX MNXR2956

69. L-histidine reversible transport via proton symport
   proton [extracellular] + L-histidine [extracellular] ⇌ proton [cytoplasm] + L-histidine [cytoplasm]
   MetaNetX MNXR2972

70. Hypoxanthine Transport
   Hypoxanthine [extracellular] ⇌ Hypoxanthine [cytoplasm]
   Genes: BIV18_RS08825
   MetaNetX MNXR100749

71. L-isoleucine transport via ABC system
   ATP [cytoplasm] + Water [cytoplasm] + L-isoleucine [extracellular] → ADP [cytoplasm] + proton [cytoplasm] + L-isoleucine [cytoplasm] + hydrogenphosphate [cytoplasm]
   Genes: BIV18_RS04825 or BIV18_RS04805 or BIV18_RS04815 or BIV18_RS04820 or BIV18_RS04810
   MetaNetX MNXR3094

72. L-isoleucine reversible transport via proton symport
   proton [extracellular] + L-isoleucine [extracellular] ⇌ proton [cytoplasm] + L-isoleucine [cytoplasm]
   Genes: BIV18_RS01685
   MetaNetX MNXR3095

73. Indole transport via proton symport, reversible
   proton [extracellular] + Indole [extracellular] ⇌ proton [cytoplasm] + Indole [cytoplasm]
   MetaNetX MNXR3104

74. L-leucine transport via ABC system
   ATP [cytoplasm] + Water [cytoplasm] + L-leucine [extracellular] → ADP [cytoplasm] + proton [cytoplasm] + L-leucine [cytoplasm] + hydrogenphosphate [cytoplasm]
   Genes: BIV18_RS04825 or BIV18_RS04805 or BIV18_RS04815 or BIV18_RS04820 or BIV18_RS04810
   MetaNetX MNXR3222

75. L-leucine reversible transport via proton symport
   proton [extracellular] + L-leucine [extracellular] ⇌ proton [cytoplasm] + L-leucine [cytoplasm]
   Genes: BIV18_RS01685
   MetaNetX MNXR3223

76. maltose transport via ABC system, EC 3.6.3.19
   ATP [cytoplasm] + Water [cytoplasm] + Maltose [extracellular] → ADP [cytoplasm] + proton [cytoplasm] + Maltose [cytoplasm] + hydrogenphosphate [cytoplasm]
   Genes: BIV18_RS04200
   MetaNetX MNXR3403

77. maltose transport via PEP:Pyr PTS
   Maltose [extracellular] + Phosphoenolpyruvate [cytoplasm] → Maltose 6-phosphate [cytoplasm] + Pyruvate [cytoplasm]
   Genes: unknown genes and BIV18_RS03575
   MetaNetX MNXR3404

78. D-mannose transport via PEP:Pyr PTS
   D-Mannose [extracellular] + Phosphoenolpyruvate [cytoplasm] → D-Mannose 6-phosphate [cytoplasm] + Pyruvate [cytoplasm]
   Genes: unknown gene and BIV18_RS03575 and unknown genes
   MetaNetX MNXR3429

79. L-methionyl-L-alanine transport via ABC system
   ATP [cytoplasm] + Water [cytoplasm] + L-methionyl-L-alanine [extracellular] → ADP [cytoplasm] + proton [cytoplasm] + L-methionyl-L-alanine [cytoplasm] + hydrogenphosphate [cytoplasm]
   Genes: BIV18_RS05275 or BIV18_RS05280 or BIV18_RS03360 or BIV18_RS05295
   MetaNetX MNXR79907

80. D-methionine transport via ABC system
   ATP [cytoplasm] + Water [cytoplasm] + D-Methionine [extracellular] → ADP [cytoplasm] + proton [cytoplasm] + D-Methionine [cytoplasm] + hydrogenphosphate [cytoplasm]
   Genes: BIV18_RS08570 and BIV18_RS08565 and unknown gene
   MetaNetX MNXR3489

81. L-methionine S-oxide transport via ABC system
   ATP [cytoplasm] + Water [cytoplasm] + L-Methionine Sulfoxide [extracellular] → ADP [cytoplasm] + proton [cytoplasm] + L-Methionine Sulfoxide [cytoplasm] + hydrogenphosphate [cytoplasm]
   Genes: unknown gene and BIV18_RS08570 and BIV18_RS08565
   MetaNetX MNXR3496

82. L-methionine R-oxide transport via ABC system
   ATP [cytoplasm] + Water [cytoplasm] + L-methionine-R-sulfoxide [extracellular] → ADP [cytoplasm] + proton [cytoplasm] + L-methionine-R-sulfoxide [cytoplasm] + hydrogenphosphate [cytoplasm]
   Genes: unknown gene and BIV18_RS08565 and BIV18_RS08570
   MetaNetX MNXR27805

83. L-methionine transport via ABC system
   ATP [cytoplasm] + Water [cytoplasm] + L-methionine [extracellular] → ADP [cytoplasm] + proton [cytoplasm] + L-methionine [cytoplasm] + hydrogenphosphate [cytoplasm]
   Genes: BIV18_RS08570 and BIV18_RS08565 and unknown gene
   MetaNetX MNXR3503

84. magnesium transport via ABC system, EC 3.6.3.2
   ATP [cytoplasm] + Water [cytoplasm] + magnesium [extracellular] → ADP [cytoplasm] + proton [cytoplasm] + magnesium [cytoplasm] + hydrogenphosphate [cytoplasm]
   MetaNetX MNXR3513

85. Menaquinone secretion (menaquinone 7)
   Menaquinone 7 [extracellular] → Menaquinone 7 [cytoplasm]
   MetaNetX MNXR80882

86. mannitol transport via PEP:Pyr PTS
   D-Mannitol [extracellular] + Phosphoenolpyruvate [cytoplasm] → D-Mannitol 1-phosphate [cytoplasm] + Pyruvate [cytoplasm]
   Genes: unknown genes and BIV18_RS03575 and unknown gene
   MetaNetX MNXR38088

87. manganese transport in via proton symport
   proton [extracellular] + Mn2+ [extracellular] → proton [cytoplasm] + Mn2+ [cytoplasm]
   MetaNetX MNXR69476

88. Nicotinic acid transport by proton symport reversible
   proton [cytoplasm] + Nicotinate [cytoplasm] ⇌ proton [extracellular] + Nicotinate [extracellular]

89. Sodium Proton Antiporter (H:Na Is 1:1)
   proton [extracellular] + Sodium [cytoplasm] ⇌ proton [cytoplasm] + Sodium [extracellular]
   Genes: BIV18_RS03400 or (BIV18_RS03400 and (BIV18_RS07750 or BIV18_RS04405 or BIV18_RS04450))
   MetaNetX MNXR101803

90. Transport of Ammonium ion, EC 3.2.1.18
   Ammonium [extracellular] ⇌ Ammonium [cytoplasm]
   MetaNetX MNXR82602

91. O2 transport in via diffusion
   O2 [extracellular] → O2 [cytoplasm]

92. Lead (Pb+2) ABC transporter
   ATP [cytoplasm] + Water [cytoplasm] + Lead [cytoplasm] → ADP [cytoplasm] + proton [cytoplasm] + Lead [extracellular] + hydrogenphosphate [cytoplasm]
   Genes: BIV18_RS08150
   MetaNetX MNXR94339

93. L-phenylalanine reversible transport via proton symport
   proton [extracellular] + L-phenylalanine [extracellular] ⇌ proton [cytoplasm] + L-phenylalanine [cytoplasm]
   MetaNetX MNXR29122

94. phosphate transport via ABC system, EC 3.6.3.27
   ATP [cytoplasm] + Water [cytoplasm] + hydrogenphosphate [extracellular] → ADP [cytoplasm] + proton [cytoplasm] + 2 hydrogenphosphate [cytoplasm]
   Genes: BIV18_RS08125 and BIV18_RS08120 and BIV18_RS08115 and BIV18_RS08110
   MetaNetX MNXR4293

95. PIt7ir
   3 Sodium [extracellular] + hydrogenphosphate [extracellular] → 3 Sodium [cytoplasm] + hydrogenphosphate [cytoplasm]
   Genes: BIV18_RS07585

96. Pantothenate transport via ECF transporter
   ATP [cytoplasm] + Water [cytoplasm] + (R)-Pantothenate [extracellular] → ADP [cytoplasm] + proton [cytoplasm] + hydrogenphosphate [cytoplasm] + (R)-Pantothenate [cytoplasm]

97. Putrescine-ABC transport, EC 3.6.3.31
   ATP [cytoplasm] + Water [cytoplasm] + Putrescine [extracellular] → ADP [cytoplasm] + proton [cytoplasm] + hydrogenphosphate [cytoplasm] + Putrescine [cytoplasm]
   Genes: BIV18_RS02145 and unknown gene and BIV18_RS02140 and unknown genes and BIV18_RS02150 and BIV18_RS02155
   MetaNetX MNXR29076

98. riboflavin transport in via proton symport reversible
   proton [extracellular] + Riboflavin [extracellular] ⇌ proton [cytoplasm] + Riboflavin [cytoplasm]
   Genes: BIV18_RS03885
   MetaNetX MNXR4624

99. salicin transport via PEP:Pyr PTS
   Phosphoenolpyruvate [cytoplasm] + Salicin [extracellular] → Pyruvate [cytoplasm] + Salicin 6-phosphate [cytoplasm]
   Genes: BIV18_RS03575 and unknown genes
   MetaNetX MNXR55898

100. D sorbitol transport via PEPPyr PTS
   Phosphoenolpyruvate [cytoplasm] + D-glucitol [extracellular] → Pyruvate [cytoplasm] + D-Sorbitol 6-phosphate [cytoplasm]
   Genes: unknown genes and BIV18_RS03575
   MetaNetX MNXR4785

101. L-serine reversible transport via proton symport
   proton [extracellular] + L-serine [extracellular] ⇌ proton [cytoplasm] + L-serine [cytoplasm]
   MetaNetX MNXR104352

102. Siroheme transport via ABC system
   ATP [cytoplasm] + Water [cytoplasm] + Siroheme [extracellular] → ADP [cytoplasm] + proton [cytoplasm] + hydrogenphosphate [cytoplasm] + Siroheme [cytoplasm]

103. sulfate transport in via proton symport
   proton [extracellular] + sulfate [extracellular] ⇌ proton [cytoplasm] + sulfate [cytoplasm]
   MetaNetX MNXR4870

104. spermidine transport via ABC system, EC 3.6.3.31
   ATP [cytoplasm] + Water [cytoplasm] + Spermidine [extracellular] → ADP [cytoplasm] + proton [cytoplasm] + hydrogenphosphate [cytoplasm] + Spermidine [cytoplasm]
   Genes: unknown gene and BIV18_RS02155 and BIV18_RS02150 and unknown gene and BIV18_RS02145 and BIV18_RS02140 and unknown gene
   MetaNetX MNXR29075

105. succinate transport via proton symport
   proton [extracellular] + Succinate [extracellular] ⇌ proton [cytoplasm] + Succinate [cytoplasm]
   MetaNetX MNXR4949

106. sucrose transport via PEP:Pyr PTS, EC 2.7.1.69
   Phosphoenolpyruvate [cytoplasm] + Sucrose [extracellular] → Pyruvate [cytoplasm] + Sucrose 6-phosphate [cytoplasm]
   Genes: unknown gene and BIV18_RS03575 and unknown genes
   MetaNetX MNXR4963

107. Thiamine Transport in via Proton Antiport
   proton [cytoplasm] + Thiamin [extracellular] ⇌ proton [extracellular] + Thiamin [cytoplasm]
   Genes: BIV18_RS07745
   MetaNetX MNXR104829

108. trehalose transport via PEP:Pyr PTS, EC 2.7.1.69
   Phosphoenolpyruvate [cytoplasm] + Trehalose [extracellular] → Pyruvate [cytoplasm] + alpha,alpha-Trehalose 6-phosphate [cytoplasm]
   Genes: unknown gene and BIV18_RS03575 and unknown genes
   MetaNetX MNXR5126

109. L-tryptophan reversible transport via proton symport
   proton [extracellular] + L-tryptophan [extracellular] ⇌ proton [cytoplasm] + L-tryptophan [cytoplasm]
   MetaNetX MNXR5145

110. L-tyrosine reversible transport via proton symport
   proton [extracellular] + L-tyrosine [extracellular] ⇌ proton [cytoplasm] + L-tyrosine [cytoplasm]
   MetaNetX MNXR5180

111. uracil transport in via proton symport reversible
   proton [extracellular] + uracil [extracellular] ⇌ proton [cytoplasm] + uracil [cytoplasm]
   Genes: BIV18_RS07745
   MetaNetX MNXR5294

112. L-valine transport via ABC system
   ATP [cytoplasm] + Water [cytoplasm] + L-valine [extracellular] → ADP [cytoplasm] + proton [cytoplasm] + hydrogenphosphate [cytoplasm] + L-valine [cytoplasm]
   Genes: BIV18_RS04825 or BIV18_RS04805 or BIV18_RS04815 or BIV18_RS04820 or BIV18_RS04810
   MetaNetX MNXR5322

113. L-valine reversible transport via proton symport
   proton [extracellular] + L-valine [extracellular] ⇌ proton [cytoplasm] + L-valine [cytoplasm]
   Genes: BIV18_RS01685
   MetaNetX MNXR5323

114. zinc transport via ABC system, EC 3.6.3.5
   ATP [cytoplasm] + Water [cytoplasm] + Zinc [extracellular] → ADP [cytoplasm] + proton [cytoplasm] + hydrogenphosphate [cytoplasm] + Zinc [cytoplasm]
   Genes: unknown gene and (BIV18_RS05660 or BIV18_RS09450) and BIV18_RS05670
   MetaNetX MNXR5385

115. Major Facilitator (Mfs) Tcdb:2.A.18.6.3
   L-glutamate [extracellular] + Sodium [extracellular] → L-glutamate [cytoplasm] + Sodium [cytoplasm]

116. Major Facilitator(MFS) TCDB:2.A.1.14.6
   Chloride [extracellular] ⇌ Chloride [cytoplasm]
   MetaNetX MNXR1218

117. Copper transport via ABC system, EC 3.6.3.4
   ATP [cytoplasm] + Cu2+ [extracellular] + Water [cytoplasm] → ADP [cytoplasm] + Cu2+ [cytoplasm] + proton [cytoplasm] + hydrogenphosphate [cytoplasm]
   Genes: BIV18_RS08150
   MetaNetX MNXR19990

118. Copper export via ATPase, EC 3.6.3, 3.6.3.4
   ATP [cytoplasm] + Cu2+ [cytoplasm] + Water [cytoplasm] → ADP [cytoplasm] + Cu2+ [extracellular] + proton [cytoplasm] + hydrogenphosphate [cytoplasm]
   Genes: BIV18_RS08150
   MetaNetX MNXR19990

119. potassium transport via uniport reversible (facilitated diffusion)
   potassium [extracellular] ⇌ potassium [cytoplasm]
   MetaNetX MNXR3189

120. potassium proton antiporter irreversible
   proton [extracellular] + potassium [cytoplasm] → proton [cytoplasm] + potassium [extracellular]
   Genes: BIV18_RS03190 or BIV18_RS06760 or BIV18_RS06755 or BIV18_RS03185 or BIV18_RS06765

121. D-ribose transport out via ABC system
   ATP [cytoplasm] + Water [cytoplasm] + D-ribose [cytoplasm] → ADP [cytoplasm] + proton [cytoplasm] + hydrogenphosphate [cytoplasm] + D-ribose [extracellular]
   Genes: unknown gene and BIV18_RS01845 and unknown genes
   MetaNetX MNXR69860

122. D-ribose transport via ABC system, EC 3.6.3.17
   ATP [cytoplasm] + Water [cytoplasm] + D-ribose [extracellular] → ADP [cytoplasm] + proton [cytoplasm] + hydrogenphosphate [cytoplasm] + D-ribose [cytoplasm]
   Genes: unknown genes and BIV18_RS01845
   MetaNetX MNXR69860

Subsystem: Transport, extracellular